# Solute transport > channels > CorA family > metal cation transporter (CorA)

Organism: Carica papaya
Source: MapMan bin assignment (PLAZA 5.0)

Genes assigned to this bin (4):
Cpa.g.sc17.128, Cpa.g.sc20.35, Cpa.g.sc20.38, Cpa.g.sc50.94

Identifier: 24.3.3.2
Parent bin: Solute transport > channels > CorA family
